Organism: Solanum lycopersicum
Source: MapMan bin assignment (MapMan store resource 539)

Genes assigned to this bin (1):
- LOC101256152 (eukaryotic initiation factor 4A-3)

MapMan bin: RNA processing > RNA homeostasis > Exon Junction complex (EJC) > core components > helicase component eIF4A3
Identifier: 16.4.5.1.1
Parent bin: RNA processing > RNA homeostasis > Exon Junction complex (EJC) > core components
